# Tor2a
Organism: Rattus norvegicus (translated from human by orthology)
Evidence: text mining, prediction, high-throughput screens or automatic expansion of pathway diagrams; not curated as such by hand
Identifier: Q6AYR4
Protein name: Torsin-2A

Text-mined or predicted regulation:
1. Transcription factors without a cited paper, each regulates transcription of Tor2a: A0A8I5ZMQ8 [ENCODE-proximal, PAZAR, DoRothEA confidence D]; E2f4 [ARACNe-GTEx, PAZAR, DoRothEA confidence D]; Esr1, Rad21, Smc3 [ENCODE-proximal]; Ets1, Foxp1 [PAZAR, DoRothEA confidence D]; Foxj2 [ReMap, DoRothEA confidence D]